One subsystem of EMBL GEMs Hymenobacter gelipurpurascens DSM 11116, a genome-scale metabolic model of Hymenobacter gelipurpurascens DSM 11116: 18 reactions and 26 genes.
The model file names no subsystems; reactions are grouped by the subsystem or pathway that their identifiers have in BiGG, VMH, KEGG or MetaCyc, so a group may be only a fragment of its pathway.

- Ethanol + NADP+ <-> Acetaldehyde + H+ + NADPH in the cytosol. Alcohol dehydrogenase (ethanol, NADP) (EC 1.1.1.1, 1.1.1.184, 1.1.1.2), encoded by WP_088841789.1 or WP_088845142.1.
- D-Glycerate 2-phosphate <-> H2O + Phosphoenolpyruvate in the cytosol. Enolase (EC 4.2.1.11), encoded by WP_088845094.1.
- ADP + H+ + Phosphoenolpyruvate -> ATP + Pyruvate in the cytosol. Pyruvate kinase (EC 2.7.1.40), encoded by WP_088842566.1 or WP_088843361.1 or WP_088843756.1.
- ATP + H2O + Pyruvate -> AMP + 2 H+ + Phosphoenolpyruvate + Phosphate in the cytosol. Phosphoenolpyruvate synthase (EC 2.7.9.2), encoded by WP_088841426.1 or WP_088843334.1.
- NAD+ + Dihydrolipolprotein -> H+ + NADH + Lipoylprotein in the cytosol. Glycine-cleavage complex (EC 1.8.1.4), encoded by WP_088843448.1 or WP_088844544.1.
- GTP + Oxaloacetate -> CO2 + GDP + Phosphoenolpyruvate in the cytosol. PEPCK re (EC 4.1.1.32), encoded by WP_088844527.1.
- D-Glycerate 2-phosphate <-> 3-Phospho-D-glycerate in the cytosol. Phosphoglycerate mutase (EC 5.4.2.12), encoded by WP_088841477.1 or WP_088843406.1 or WP_088844791.1.
- 3-Phospho-D-glycerate + ATP <-> 3-Phospho-D-glyceroyl phosphate + ADP in the cytosol. Phosphoglycerate kinase (EC 2.7.2.3), encoded by WP_088842899.1.
- Glyceraldehyde 3-phosphate + NAD+ + Phosphate <-> 3-Phospho-D-glyceroyl phosphate + H+ + NADH in the cytosol. Glyceraldehyde-3-phosphate dehydrogenase (EC 1.2.1.59), encoded by WP_088841794.1.
- D-Fructose 1,6-bisphosphate <-> Dihydroxyacetone phosphate + Glyceraldehyde 3-phosphate in the cytosol. Fructose-bisphosphate aldolase (EC 4.1.2.13), encoded by WP_088843354.1 or WP_088844093.1.
- Dihydroxyacetone phosphate <-> Glyceraldehyde 3-phosphate in the cytosol. Triose-phosphate isomerase (EC 5.3.1.1), encoded by WP_088842899.1 or WP_088845464.1.
- D-Fructose 1,6-bisphosphate + H2O -> D-Fructose 6-phosphate + Phosphate in the cytosol. Fructose-bisphosphatase (EC 3.1.3.11), encoded by WP_088842342.1.
- ATP + D-Fructose 6-phosphate -> ADP + D-Fructose 1,6-bisphosphate + H+ in the cytosol. Phosphofructokinase (EC 2.7.1.11), encoded by WP_088841682.1 or WP_088843503.1.
- Glycogen -> Branching glycogen in the cytosol. 1,4-alpha-glucan branching enzyme (glycogen -> bglycogen) (EC 2.4.1.18), encoded by WP_088841416.1.
- Branching glycogen -> Glycogen in the cytosol. Glycogen debranching enzyme (bglycogen -> glycogen) (EC 2.4.1.18), no gene assigned.
- Glycogen + Phosphate -> D-Glucose 1-phosphate in the cytosol. Glycogen phosphorylase, encoded by WP_088841416.1 or WP_088844919.1.
- ATP + D-Glucose 1-phosphate + H+ -> ADPglucose + Diphosphate in the cytosol. Glucose-1-phosphate adenylyltransferase (EC 2.7.7.27), no gene assigned.
- ADPglucose -> ADP + Glycogen + H+ in the cytosol. Glycogen synthase (ADPGlc) (EC 2.4.1.21), encoded by WP_088843741.1 or WP_088845022.1.

Genes: WP_088841789.1, WP_088845142.1, WP_088845094.1, WP_088843354.1, WP_088844093.1, WP_088842342.1, WP_088841794.1, WP_088843448.1, WP_088844544.1, WP_088841416.1, WP_088844919.1, WP_088843741.1, WP_088845022.1, WP_088844527.1, WP_088841682.1, WP_088843503.1, WP_088842899.1, WP_088841477.1, WP_088843406.1, WP_088844791.1, WP_088841426.1, WP_088843334.1, WP_088842566.1, WP_088843361.1, WP_088843756.1, WP_088845464.1

Subsystem: Glycolysis / Gluconeogenesis